Molybdopterin biosynthesis in Oryzias latipes

Class: Cofactor biosynthesis. Proteins placed by automatic annotation (unreviewed entries).

Member: molybdopterin synthase (EC 2.8.1.12). Genes: MOCS2 (A0A3B3ID81)
  2 [molybdopterin-synthase sulfur-carrier protein]-C-terminal-Gly-aminoethanethioate + cyclic pyranopterin phosphate + H2O = molybdopterin + 2 [molybdopterin-synthase sulfur-carrier protein]-C-terminal Gly-Gly + 2 H(+) [RHEA:26333]
Member: molybdopterin molybdotransferase (EC 2.10.1.1); molybdopterin adenylyltransferase (EC 2.7.7.75). Genes: gphnb (H2M8B7), LOC101156053 (A0A3B3HH21)
  adenylyl-molybdopterin + molybdate = Mo-molybdopterin + AMP + H(+) [RHEA:35047]
  molybdopterin + ATP + H(+) = adenylyl-molybdopterin + diphosphate [RHEA:31331]
Member: molybdopterin-synthase adenylyltransferase (EC 2.7.7.80); molybdopterin synthase sulfurtransferase (EC 2.8.1.11). Genes: MOCS3 (H2MSK9)
  [molybdopterin-synthase sulfur-carrier protein]-C-terminal Gly-Gly + ATP + H(+) = [molybdopterin-synthase sulfur-carrier protein]-C-terminal Gly-Gly-AMP + diphosphate [RHEA:43616]
  [molybdopterin-synthase sulfur-carrier protein]-C-terminal Gly-Gly-AMP + S-sulfanyl-L-cysteinyl-[cysteine desulfurase] + AH2 = [molybdopterin-synthase sulfur-carrier protein]-C-terminal-Gly-aminoethanethioate + L-cysteinyl-[cysteine desulfurase] + A + AMP + 2 H(+) [RHEA:48612]
Member: cyclic pyranopterin monophosphate synthase (EC 4.6.1.17); GTP 3',8-cyclase (EC 4.1.99.22). Genes: mocs1 (H2MTY7)
  (8S)-3',8-cyclo-7,8-dihydroguanosine 5'-triphosphate = cyclic pyranopterin phosphate + diphosphate [RHEA:49580]
  GTP + AH2 + S-adenosyl-L-methionine = (8S)-3',8-cyclo-7,8-dihydroguanosine 5'-triphosphate + 5'-deoxyadenosine + L-methionine + A + H(+) [RHEA:49576]
Other members. Genes: ENSORLG00000028512.1 (A0A3B3HYQ0)
